# Biosynthesis of type II polyketide backbone - Nonomuraea coxensis
KEGG pathway ncx01056
Organism: Nonomuraea coxensis (Prokaryotes > Bacteria > Actinomycetota > Nonomuraea)
Derived from the reference map by orthology, which does not show that the pathway is active here.
Class: Metabolism > Metabolism of terpenoids and polyketides

Reactions:
* Malonyl-CoA => 3,5,7,9,11,13,15-Heptaoxo-hexadecanoyl-[acp]. 8 Malonyl-CoA + Acyl-carrier protein <=> 3,5,7,9,11,13,15-Heptaoxo-hexadecanoyl-[acp] + 8 CO2 + 8 CoA (R09258, EC 2.3.1.-). Catalysed by minimal PKS ketosynthase (KS/KS alpha): Nocox_12685; minimal PKS chain-length factor (CLF/KS beta): Nocox_12790; minimal PKS acyl carrier protein: Nocox_12785.
* 3,5,7,9,11,13,15-Heptaoxo-hexadecanoyl-[acp] <=> 7,9,12-Octaketide intermediate 1 (R09259). Catalysed by minimal PKS ketosynthase (KS/KS alpha): Nocox_12685; minimal PKS chain-length factor (CLF/KS beta): Nocox_12790; minimal PKS acyl carrier protein: Nocox_12785.
* Malonamoyl-[acyl-carrier protein] + Malonyl-CoA => 18-Carbamoyl-3,5,7,9,11,13,15,17-octaoxooctadecanoyl-[acp]. Malonamoyl-[acyl-carrier protein] + 8 Malonyl-CoA <=> 18-Carbamoyl-3,5,7,9,11,13,15,17-octaoxooctadecanoyl-[acp] + 8 CO2 + 8 CoA (R11516, EC 2.3.1.260). Catalysed by minimal PKS ketosynthase (KS/KS alpha): Nocox_12685; minimal PKS chain-length factor (CLF/KS beta): Nocox_12790; minimal PKS acyl carrier protein: Nocox_12785.
* Malonyl-CoA => 3,5,7,9,11,13,15,17,19-Nonaoxo-eicosanoyl-[acp]. 10 Malonyl-CoA + Acyl-carrier protein <=> 3,5,7,9,11,13,15,17,19-Nonaoxo-eicosanoyl-[acp] + 10 CO2 + 10 CoA (R06643, EC 2.3.1.235, 2.3.1.-). Catalysed by minimal PKS ketosynthase (KS/KS alpha): Nocox_12685; minimal PKS chain-length factor (CLF/KS beta): Nocox_12790; minimal PKS acyl carrier protein: Nocox_12785.
* Acetyl-CoA + Malonyl-CoA => 3,5,7,9,11,13,15-Heptaoxo-hexadecanoyl-[acp]. Acetyl-CoA + 7 Malonyl-CoA + Acyl-carrier protein <=> 3,5,7,9,11,13,15-Heptaoxo-hexadecanoyl-[acp] + 7 CO2 + 7 CoA (R06635, EC 2.3.1.-). Catalysed by minimal PKS ketosynthase (KS/KS alpha): Nocox_12685; minimal PKS chain-length factor (CLF/KS beta): Nocox_12790; minimal PKS acyl carrier protein: Nocox_12785.
* Butanoyl-CoA + Malonyl-CoA => 3,5,7,9,11,13,15-Heptaoxo-octadecanoyl-[acp]. Butanoyl-CoA + 7 Malonyl-CoA + Acyl-carrier protein <=> 3,5,7,9,11,13,15-Heptaoxo-octadecanoyl-[acp] + 7 CO2 + 7 CoA (R06637, EC 2.3.1.-). Catalysed by minimal PKS ketosynthase (KS/KS alpha): Nocox_12685; minimal PKS chain-length factor (CLF/KS beta): Nocox_12790; minimal PKS acyl carrier protein: Nocox_12785.
* Malonyl-CoA + Propanoyl-CoA => 3,5,7,9,11,13,15,17,19-Nonaoxo-henicosanoyl-[acp]. Propanoyl-CoA + 9 Malonyl-CoA + Acyl-carrier protein <=> 3,5,7,9,11,13,15,17,19-Nonaoxo-henicosanoyl-[acp] + 9 CO2 + 9 CoA (R06644, EC 2.3.1.-). Catalysed by minimal PKS ketosynthase (KS/KS alpha): Nocox_12685; minimal PKS chain-length factor (CLF/KS beta): Nocox_12790; minimal PKS acyl carrier protein: Nocox_12785.
* Butanoyl-CoA + Malonyl-CoA => 3,5,7,9,11,13,15,17,19-Nonaoxo-docosanoyl-[acp]. Butanoyl-CoA + 9 Malonyl-CoA + Acyl-carrier protein <=> 3,5,7,9,11,13,15,17,19-Nonaoxo-docosanoyl-[acp] + 9 CO2 + 9 CoA (R06645, EC 2.3.1.-). Catalysed by minimal PKS ketosynthase (KS/KS alpha): Nocox_12685; minimal PKS chain-length factor (CLF/KS beta): Nocox_12790; minimal PKS acyl carrier protein: Nocox_12785.
